Pathway: Riboflavin metabolism - Carex rostrata (bottle sedge)
KEGG pathway crot00740
Organism: Carex rostrata (bottle sedge) (Eukaryotes > Plants > Monocots > Sedge family)
Projected from a reference pathway through KEGG orthologs, so not all of it need apply to this organism.
Only part of this genome's gene assignments is listed here.
Class: Metabolism > Metabolism of cofactors and vitamins

[Reactions]
- GTP => 2,5-Diamino-6-(5-phospho-D-ribosylamino)pyrimidin-4(3H)-one. GTP + 4 H2O <=> Formate + 2,5-Diamino-6-(5-phospho-D-ribosylamino)pyrimidin-4(3H)-one + 2 Orthophosphate (R00425, EC 3.5.4.25). Catalysed by 3,4-dihydroxy 2-butanone 4-phosphate synthase / GTP cyclohydrolase II: RIBA3 (144573712).
- D-Ribulose 5-phosphate => L-3,4-Dihydroxybutan-2-one 4-phosphate. D-Ribulose 5-phosphate <=> L-3,4-Dihydroxybutan-2-one 4-phosphate + Formate (R07281, EC 4.1.99.12). Catalysed by 3,4-dihydroxy 2-butanone 4-phosphate synthase / GTP cyclohydrolase II: RIBA3.
- 6,7-Dimethyl-8-(D-ribityl)lumazine => Riboflavin. 2 6,7-Dimethyl-8-(D-ribityl)lumazine <=> Riboflavin + 5-Amino-6-(1-D-ribitylamino)uracil (R00066, EC 2.5.1.9). Catalysed by riboflavin synthase: 144559623.
